A KEGG organism pathway
Organism: Campylobacter armoricus (Prokaryotes > Bacteria > Campylobacterota > Campylobacter)
The steps and any description are KEGG's general ones. This genome's genes are matched to them by orthology.

[Reactions]
- D-Glucose 1-phosphate => UDP-glucose. UTP + D-Glucose 1-phosphate <=> Diphosphate + UDP-glucose (R00289, EC 2.7.7.9). Catalysed by UTP--glucose-1-phosphate uridylyltransferase: galU (CARM_0224).
- D-Glucose 1-phosphate <=> D-Glucose 6-phosphate (R08639, EC 5.4.2.2). Catalysed by phosphomannomutase / phosphoglucomutase: CARM_0234.
- D-Glucose 6-phosphate <=> D-Fructose 6-phosphate (R00771, EC 5.3.1.9). Catalysed by glucose-6-phosphate isomerase: pgi (CARM_0223).

Name of this pathway: Starch and sucrose metabolism - Campylobacter armoricus
KEGG pathway carm00500
Class: Metabolism > Carbohydrate metabolism
